Organism: Thermochaetoides thermophila DSM 1495. Proteins placed by automatic annotation (unreviewed entries).

Member: phosphatidylethanolamine N-methyltransferase (EC 2.1.1.17). Genes: CTHT_0033810 (G0S5W0)
  a 1,2-diacyl-sn-glycero-3-phosphoethanolamine + S-adenosyl-L-methionine = a 1,2-diacyl-sn-glycero-3-phospho-N-methylethanolamine + S-adenosyl-L-homocysteine + H(+) [RHEA:11164]
Member: phosphatidyl-N-methylethanolamine N-methyltransferase (EC 2.1.1.71). Genes: CTHT_0043060 (G0SAP9)
  a 1,2-diacyl-sn-glycero-3-phospho-N,N-dimethylethanolamine + S-adenosyl-L-methionine = a 1,2-diacyl-sn-glycero-3-phosphocholine + S-adenosyl-L-homocysteine + H(+) [RHEA:32739]
  a 1,2-diacyl-sn-glycero-3-phospho-N-methylethanolamine + S-adenosyl-L-methionine = a 1,2-diacyl-sn-glycero-3-phospho-N,N-dimethylethanolamine + S-adenosyl-L-homocysteine + H(+) [RHEA:32735]

Pathway: phosphatidylcholine biosynthesis (phospholipid metabolism) in Thermochaetoides thermophila DSM 1495.
